One subsystem of EMBL GEMs Prevotella pallens ATCC 700821, a genome-scale metabolic model of Prevotella pallens ATCC 700821: 108 reactions and 21 genes.
The model file names no subsystems; reactions are grouped by the subsystem or pathway that their identifiers have in BiGG, VMH, KEGG or MetaCyc, so a group may be only a fragment of its pathway.

1. 3-oxoacyl-[acyl-carrier-protein] reductase (n-C4:0), EC 1.1.1.100
   Acetoacetyl-ACP + H+ + NADPH <=> (3R)-3-Hydroxyacyl-[acyl-carrier protein] + NADP+  (cytosol)
   Genes: WP_006046293.1

2. 3-hydroxyacyl-[acyl-carrier-protein] dehydratase (n-C4:0), EC 4.2.1.58
   (3R)-3-Hydroxyacyl-[acyl-carrier protein] => But-2-enoyl-[acyl-carrier protein] + H2O  (cytosol)

3. Enoyl-[acyl-carrier-protein] reductase (NADH) (n-C4:0), EC 2.3.1.-
   But-2-enoyl-[acyl-carrier protein] + H+ + NADH => Butyryl-ACP (n-C4:0ACP) + NAD+  (cytosol)
   Genes: WP_006045453.1

4. 3-oxoacyl-[acyl-carrier-protein] synthase (n-C6:0), EC 2.3.1.86
   Butyryl-ACP (n-C4:0ACP) + H+ + Malonyl-[acyl-carrier protein] => 3-Oxohexanoyl-[acyl-carrier protein] + Acyl carrier protein + CO2  (cytosol)
   Genes: fabF or DX009_RS07815

5. 3-oxoacyl-[acyl-carrier-protein] reductase (n-C6:0), EC 2.3.1.86
   3-Oxohexanoyl-[acyl-carrier protein] + H+ + NADPH <=> (R)-3-Hydroxyhexanoyl-[acyl-carrier protein] + NADP+  (cytosol)
   Genes: WP_006046293.1

6. 3-hydroxyacyl-[acyl-carrier-protein] dehydratase (n-C6:0), EC 4.2.1.59
   (R)-3-Hydroxyhexanoyl-[acyl-carrier protein] => H2O + Trans-Hex-2-enoyl-[acyl-carrier protein]  (cytosol)

7. Enoyl-[acyl-carrier-protein] reductase (NADH) (n-C6:0), EC 2.3.1.-
   H+ + NADH + Trans-Hex-2-enoyl-[acyl-carrier protein] => Hexanoyl-ACP (n-C6:0ACP) + NAD+  (cytosol)
   Genes: WP_006045453.1

8. 3-oxoacyl-[acyl-carrier-protein] synthase (n-C8:0), EC 2.3.1.86
   H+ + Hexanoyl-ACP (n-C6:0ACP) + Malonyl-[acyl-carrier protein] => 3-Oxooctanoyl-[acyl-carrier protein] + Acyl carrier protein + CO2  (cytosol)
   Genes: fabF or DX009_RS07815

9. 3-oxoacyl-[acyl-carrier-protein] reductase (n-C8:0), EC 2.3.1.86
   3-Oxooctanoyl-[acyl-carrier protein] + H+ + NADPH <=> (R)-3-Hydroxyoctanoyl-[acyl-carrier protein] + NADP+  (cytosol)
   Genes: WP_006046293.1

10. 3-hydroxyacyl-[acyl-carrier-protein] dehydratase (n-C8:0), EC 4.2.1.59
   (R)-3-Hydroxyoctanoyl-[acyl-carrier protein] => H2O + Trans-Oct-2-enoyl-[acyl-carrier protein]  (cytosol)

11. Enoyl-[acyl-carrier-protein] reductase (NADH) (n-C8:0), EC 2.3.1.-
   H+ + NADH + Trans-Oct-2-enoyl-[acyl-carrier protein] => NAD+ + Octanoyl-ACP (n-C8:0ACP)  (cytosol)
   Genes: WP_006045453.1

12. 3-oxoacyl-[acyl-carrier-protein] synthase (n-C10:0), EC 2.3.1.86
   H+ + Malonyl-[acyl-carrier protein] + Octanoyl-ACP (n-C8:0ACP) => 3-Oxodecanoyl-[acyl-carrier protein] + Acyl carrier protein + CO2  (cytosol)
   Genes: fabF or DX009_RS07815

13. 3-oxoacyl-[acyl-carrier-protein] reductase (n-C10:0), EC 2.3.1.86
   3-Oxodecanoyl-[acyl-carrier protein] + H+ + NADPH <=> (R)-3-Hydroxydecanoyl-[acyl-carrier protein] + NADP+  (cytosol)
   Genes: WP_006046293.1

14. 3-hydroxyacyl-[acyl-carrier-protein] dehydratase (n-C10:0), EC 4.2.1.59
   (R)-3-Hydroxydecanoyl-[acyl-carrier protein] => H2O + Trans-Dec-2-enoyl-[acyl-carrier protein]  (cytosol)

15. Enoyl-[acyl-carrier-protein] reductase (NADH) (n-C10:0), EC 2.3.1.-
   H+ + NADH + Trans-Dec-2-enoyl-[acyl-carrier protein] => Decanoyl-ACP (n-C10:0ACP) + NAD+  (cytosol)
   Genes: WP_006045453.1

16. 3-oxoacyl-[acyl-carrier-protein] synthase (n-C12:0), EC 2.3.1.86
   Decanoyl-ACP (n-C10:0ACP) + H+ + Malonyl-[acyl-carrier protein] => 3-Oxododecanoyl-[acyl-carrier protein] + Acyl carrier protein + CO2  (cytosol)
   Genes: fabF or DX009_RS07815

17. 3-oxoacyl-[acyl-carrier-protein] reductase (n-C12:0), EC 2.3.1.86
   3-Oxododecanoyl-[acyl-carrier protein] + H+ + NADPH <=> (R)-3-Hydroxydodecanoyl-[acyl-carrier protein] + NADP+  (cytosol)
   Genes: WP_006046293.1

18. 3-hydroxyacyl-[acyl-carrier-protein] dehydratase (n-C12:0), EC 4.2.1.59
   (R)-3-Hydroxydodecanoyl-[acyl-carrier protein] => H2O + Trans-Dodec-2-enoyl-[acyl-carrier protein]  (cytosol)

19. Enoyl-[acyl-carrier-protein] reductase (NADH) (n-C12:0), EC 2.3.1.-
   H+ + NADH + Trans-Dodec-2-enoyl-[acyl-carrier protein] => Dodecanoyl-ACP (n-C12:0ACP) + NAD+  (cytosol)
   Genes: WP_006045453.1

20. 3-oxoacyl-[acyl-carrier-protein] synthase (n-C14:0), EC 2.3.1.86
   Dodecanoyl-ACP (n-C12:0ACP) + H+ + Malonyl-[acyl-carrier protein] => 3-Oxotetradecanoyl-[acyl-carrier protein] + Acyl carrier protein + CO2  (cytosol)
   Genes: fabF or DX009_RS07815

21. 3-oxoacyl-[acyl-carrier-protein] reductase (n-C14:0), EC 2.3.1.86
   3-Oxotetradecanoyl-[acyl-carrier protein] + H+ + NADPH <=> (R)-3-Hydroxytetradecanoyl-[acyl-carrier protein] + NADP+  (cytosol)
   Genes: WP_006046293.1

22. 3-hydroxyacyl-[acyl-carrier-protein] dehydratase (n-C14:0), EC 4.2.1.59
   (R)-3-Hydroxytetradecanoyl-[acyl-carrier protein] => H2O + Trans-Tetradec-2-enoyl-[acyl-carrier protein]  (cytosol)

23. Enoyl-[acyl-carrier-protein] reductase (NADH) (n-C14:0), EC 2.3.1.-
   H+ + NADH + Trans-Tetradec-2-enoyl-[acyl-carrier protein] => Myristoyl-ACP (n-C14:0ACP) + NAD+  (cytosol)
   Genes: WP_006045453.1

24. 3-oxoacyl-[acyl-carrier-protein] synthase (n-C16:0), EC 2.3.1.86
   H+ + Malonyl-[acyl-carrier protein] + Myristoyl-ACP (n-C14:0ACP) => 3-Oxohexadecanoyl-[acyl-carrier protein] + Acyl carrier protein + CO2  (cytosol)
   Genes: fabF or DX009_RS07815

25. 3-oxoacyl-[acyl-carrier-protein] reductase (n-C16:0), EC 2.3.1.86
   3-Oxohexadecanoyl-[acyl-carrier protein] + H+ + NADPH <=> R-3-hydroxypalmitoyl-[acyl-carrier protein] + NADP+  (cytosol)
   Genes: WP_006046293.1

26. 3-hydroxyacyl-[acyl-carrier-protein] dehydratase (n-C16:0), EC 4.2.1.59
   R-3-hydroxypalmitoyl-[acyl-carrier protein] => H2O + Trans-Hexadec-2-enoyl-[acyl-carrier protein]  (cytosol)

27. Enoyl-[acyl-carrier-protein] reductase (NADH) (n-C16:0), EC 1.3.1.9
   H+ + NADH + Trans-Hexadec-2-enoyl-[acyl-carrier protein] => NAD+ + Palmitoyl-ACP (n-C16:0ACP)  (cytosol)
   Genes: WP_006045453.1

28. 3-oxoacyl-[acyl-carrier-protein] synthase (n-C18:0), EC 2.3.1.41
   H+ + Malonyl-[acyl-carrier protein] + Palmitoyl-ACP (n-C16:0ACP) => 3-Oxooctadecanoyl-[acyl-carrier protein] + Acyl carrier protein + CO2  (cytosol)
   Genes: fabF or DX009_RS07815

29. 3-oxoacyl-[acyl-carrier-protein] reductase (n-C18:0), EC 1.1.1.100
   3-Oxooctadecanoyl-[acyl-carrier protein] + H+ + NADPH <=> (R)-3-Hydroxyoctadecanoyl-[acyl-carrier protein] + NADP+  (cytosol)
   Genes: WP_006046293.1

30. 3-hydroxyacyl-[acyl-carrier-protein] dehydratase (n-C18:0), EC 4.2.1.61
   (R)-3-Hydroxyoctadecanoyl-[acyl-carrier protein] => H2O + Trans-octadec-2-enoyl-[acyl-carrier protein]  (cytosol)

31. Enoyl-[acyl-carrier-protein] reductase (NADH) (n-C18:0), EC 1.3.1.9
   H+ + NADH + Trans-octadec-2-enoyl-[acyl-carrier protein] => NAD+ + Octadecanoyl-ACP (n-C18:0ACP)  (cytosol)
   Genes: WP_006045453.1

32. Enoyl-[acyl-carrier-protein] reductase (NADPH) (n-C18:0), EC 1.3.1.10
   H+ + NADPH + Trans-octadec-2-enoyl-[acyl-carrier protein] => NADP+ + Octadecanoyl-ACP (n-C18:0ACP)  (cytosol)
   Genes: WP_006045453.1

33. Acyl-[acyl-carrier-protein] synthetase (n-C14:0), EC 6.2.1.20
   Acyl carrier protein + ATP + Tetradecanoate (n-C14:0) => AMP + Myristoyl-ACP (n-C14:0ACP) + Diphosphate  (cytosol)
   Genes: WP_006045274.1

34. Acyl-[acyl-carrier-protein] synthetase  (n-C14:1), EC 6.2.1.20
   Acyl carrier protein + ATP + Tetradecenoate (n-C14:1) => AMP + Diphosphate + Cis-tetradec-7-enoyl-[acyl-carrier protein] (n-C14:1)  (cytosol)
   Genes: WP_006045274.1

35. 3-oxoacyl-[acyl-carrier-protein] synthase (n-C16:1), EC 2.3.1.41
   H+ + Malonyl-[acyl-carrier protein] + Cis-tetradec-7-enoyl-[acyl-carrier protein] (n-C14:1) => 3-oxo-cis-palm-9-eoyl-[acyl-carrier protein] + Acyl carrier protein + CO2  (cytosol)
   Genes: fabF or DX009_RS07815

36. 3-oxoacyl-[acyl-carrier-protein] reductase (n-C16:1), EC 1.1.1.100
   3-oxo-cis-palm-9-eoyl-[acyl-carrier protein] + H+ + NADPH => (R)-3-hydroxy-cis-palm-9-eoyl-[acyl-carrier protein] + NADP+  (cytosol)
   Genes: WP_006046293.1

37. 3-hydroxyacyl-[acyl-carrier-protein] dehydratase (n-C16:1), EC 4.2.1.61
   (R)-3-hydroxy-cis-palm-9-eoyl-[acyl-carrier protein] => H2O + Trans-3-cis-9-palmitoleoyl-[acyl-carrier protein]  (cytosol)

38. Enoyl-[acyl-carrier-protein] reductase (NADH) (n-C16:1), EC 1.3.1.9
   H+ + NADH + Trans-3-cis-9-palmitoleoyl-[acyl-carrier protein] => Cis-hexadec-9-enoyl-[acyl-carrier protein] (n-C16:1) + NAD+  (cytosol)
   Genes: WP_006045453.1

39. 3-oxoacyl-[acyl-carrier-protein] synthase (n-C18:1), EC 2.3.1.179
   H+ + Cis-hexadec-9-enoyl-[acyl-carrier protein] (n-C16:1) + Malonyl-[acyl-carrier protein] => 3-oxo-cis-vacc-11-enoyl-[acyl-carrier protein] + Acyl carrier protein + CO2  (cytosol)
   Genes: fabF or DX009_RS07815

40. 3-oxoacyl-[acyl-carrier-protein] reductase (n-C18:1), EC 1.1.1.100
   3-oxo-cis-vacc-11-enoyl-[acyl-carrier protein] + H+ + NADPH => (R)-3-hydroxy-cis-vacc-11-enoyl-[acyl-carrier protein] + NADP+  (cytosol)
   Genes: WP_006046293.1

41. 3-hydroxyacyl-[acyl-carrier-protein] dehydratase (n-C18:1), EC 4.2.1.61
   (R)-3-hydroxy-cis-vacc-11-enoyl-[acyl-carrier protein] => H2O + Trans-3-cis-11-vacceoyl-[acyl-carrier protein]  (cytosol)

42. Enoyl-[acyl-carrier-protein] reductase (NADH) (n-C18:1), EC 1.3.1.9
   H+ + NADH + Trans-3-cis-11-vacceoyl-[acyl-carrier protein] => NAD+ + Cis-octadec-11-enoyl-[acyl-carrier protein] (n-C18:1)  (cytosol)
   Genes: WP_006045453.1

43. Enoyl-[acyl-carrier-protein] reductase (NADPH) (n-C18:1), EC 1.3.1.10
   H+ + NADPH + Trans-3-cis-11-vacceoyl-[acyl-carrier protein] => NADP+ + Cis-octadec-11-enoyl-[acyl-carrier protein] (n-C18:1)  (cytosol)
   Genes: WP_006045453.1

44. Acyl-[acyl-carrier-protein] synthetase  (n-C16:0), EC 6.2.1.20
   Acyl carrier protein + ATP + Hexadecanoate (n-C16:0) => AMP + Palmitoyl-ACP (n-C16:0ACP) + Diphosphate  (cytosol)
   Genes: WP_006045274.1

45. Acyl-[acyl-carrier-protein] synthetase  (n-C16:1)
   Acyl carrier protein + ATP + Hexadecenoate (n-C16:1) => AMP + Cis-hexadec-9-enoyl-[acyl-carrier protein] (n-C16:1) + Diphosphate  (cytosol)
   Genes: WP_006045274.1

46. Acyl-[acyl-carrier-protein] synthetase  (n-C18:1)
   Acyl carrier protein + ATP + Octadecenoate (n-C18:1) => AMP + Cis-octadec-11-enoyl-[acyl-carrier protein] (n-C18:1) + Diphosphate  (cytosol)
   Genes: WP_006045274.1

47. Acyl-[acyl-carrier-protein] synthetase  (n-C18:0), EC 6.2.1.20
   Acyl carrier protein + ATP + Octadecanoate (n-C18:0) => AMP + Octadecanoyl-ACP (n-C18:0ACP) + Diphosphate  (cytosol)
   Genes: WP_006045274.1

48. Acyl-[acyl-carrier-protein] synthetase  (n-C12:0), EC 6.2.1.
   Acyl carrier protein + ATP + Dodecanoate (n-C12:0) => AMP + Dodecanoyl-ACP (n-C12:0ACP) + Diphosphate  (cytosol)
   Genes: WP_006045274.1

49. Acyl-[acyl-carrier-protein] synthetase  (n-C10:0), EC 6.2.1.20
   Acyl carrier protein + ATP + Decanoate (n-C10:0) => AMP + Decanoyl-ACP (n-C10:0ACP) + Diphosphate  (cytosol)
   Genes: WP_006045274.1

50. Acyl-[acyl-carrier-protein] synthetase  (n-C8:0), EC 6.2.1.
   Acyl carrier protein + ATP + Octanoate (n-C8:0) => AMP + Octanoyl-ACP (n-C8:0ACP) + Diphosphate  (cytosol)
   Genes: WP_006045274.1

51. Enoyl-[acyl-carrier-protein] reductase (NADPH) (n-C16:1), EC 1.3.1.10
   H+ + NADPH + Trans-3-cis-9-palmitoleoyl-[acyl-carrier protein] => Cis-hexadec-9-enoyl-[acyl-carrier protein] (n-C16:1) + NADP+  (cytosol)
   Genes: WP_006045453.1

52. Enoyl-[acyl-carrier-protein] reductase (NADPH) (n-C16:0), EC 1.3.1.10
   H+ + NADPH + Trans-Hexadec-2-enoyl-[acyl-carrier protein] => NADP+ + Palmitoyl-ACP (n-C16:0ACP)  (cytosol)
   Genes: WP_006045453.1

53. Enoyl-[acyl-carrier-protein] reductase (NADPH) (n-C14:0), EC 2.3.1.86
   H+ + NADPH + Trans-Tetradec-2-enoyl-[acyl-carrier protein] => Myristoyl-ACP (n-C14:0ACP) + NADP+  (cytosol)
   Genes: WP_006045453.1

54. Enoyl-[acyl-carrier-protein] reductase (NADPH) (n-C12:0), EC 2.3.1.86
   H+ + NADPH + Trans-Dodec-2-enoyl-[acyl-carrier protein] => Dodecanoyl-ACP (n-C12:0ACP) + NADP+  (cytosol)
   Genes: WP_006045453.1

55. Enoyl-[acyl-carrier-protein] reductase (NADPH) (n-C10:0), EC 2.3.1.86
   H+ + NADPH + Trans-Dec-2-enoyl-[acyl-carrier protein] => Decanoyl-ACP (n-C10:0ACP) + NADP+  (cytosol)
   Genes: WP_006045453.1

56. Trans-2-decenoyl-ACP isomerase
   Trans-Dec-2-enoyl-[acyl-carrier protein] <=> Cis-dec-3-enoyl-[acyl-carrier protein] (n-C10:1)  (cytosol)

57. 3-oxoacyl-[acyl-carrier-protein] synthase (n-C12:1), EC 2.3.1.41
   Cis-dec-3-enoyl-[acyl-carrier protein] (n-C10:1) + H+ + Malonyl-[acyl-carrier protein] => 3-oxo-cis-dodec-5-enoyl-[acyl-carrier protein] + Acyl carrier protein + CO2  (cytosol)
   Genes: fabF or DX009_RS07815

58. 3-oxoacyl-[acyl-carrier-protein] reductase (n-C12:1), EC 1.1.1.100
   3-oxo-cis-dodec-5-enoyl-[acyl-carrier protein] + H+ + NADPH => (R)-3-hydroxy-cis-dodec-5-enoyl-[acyl-carrier protein] + NADP+  (cytosol)
   Genes: WP_006046293.1

59. 3-hydroxyacyl-[acyl-carrier-protein] dehydratase (n-C12:1), EC 4.2.1.61
   (R)-3-hydroxy-cis-dodec-5-enoyl-[acyl-carrier protein] => H2O + Trans-3-cis-5-dodecenoyl-[acyl-carrier protein]  (cytosol)

60. Enoyl-[acyl-carrier-protein] reductase (NADH) (n-C12:1), EC 1.3.1.9
   H+ + NADH + Trans-3-cis-5-dodecenoyl-[acyl-carrier protein] => Cis-dodec-5-enoyl-[acyl-carrier protein] (n-C12:1) + NAD+  (cytosol)
   Genes: WP_006045453.1

61. 3-oxoacyl-[acyl-carrier-protein] synthase (n-C14:1), EC 2.3.1.41
   Cis-dodec-5-enoyl-[acyl-carrier protein] (n-C12:1) + H+ + Malonyl-[acyl-carrier protein] => 3-oxo-cis-myristol-7-eoyl-[acyl-carrier protein] + Acyl carrier protein + CO2  (cytosol)
   Genes: fabF or DX009_RS07815

62. 3-oxoacyl-[acyl-carrier-protein] reductase (n-C14:1), EC 1.1.1.100
   3-oxo-cis-myristol-7-eoyl-[acyl-carrier protein] + H+ + NADPH => (R)-3-hydroxy-cis-myristol-7-eoyl-[acyl-carrier protein] + NADP+  (cytosol)
   Genes: WP_006046293.1

63. 3-hydroxyacyl-[acyl-carrier-protein] dehydratase (n-C14:1), EC 4.2.1.61
   (R)-3-hydroxy-cis-myristol-7-eoyl-[acyl-carrier protein] => H2O + Trans-3-cis-7-myristoleoyl-[acyl-carrier protein]  (cytosol)

64. Enoyl-[acyl-carrier-protein] reductase (NADH) (n-C14:1), EC 1.3.1.9
   H+ + NADH + Trans-3-cis-7-myristoleoyl-[acyl-carrier protein] => NAD+ + Cis-tetradec-7-enoyl-[acyl-carrier protein] (n-C14:1)  (cytosol)
   Genes: WP_006045453.1

65. Enoyl-[acyl-carrier-protein] reductase (NADPH) (n-C14:1), EC 1.3.1.10
   H+ + NADPH + Trans-3-cis-7-myristoleoyl-[acyl-carrier protein] => NADP+ + Cis-tetradec-7-enoyl-[acyl-carrier protein] (n-C14:1)  (cytosol)
   Genes: WP_006045453.1

66. Enoyl-[acyl-carrier-protein] reductase (NADPH) (n-C12:1), EC 1.3.1.10
   H+ + NADPH + Trans-3-cis-5-dodecenoyl-[acyl-carrier protein] => Cis-dodec-5-enoyl-[acyl-carrier protein] (n-C12:1) + NADP+  (cytosol)
   Genes: WP_006045453.1

67. Enoyl-[acyl-carrier-protein] reductase (NADPH) (n-C8:0), EC 2.3.1.86
   H+ + NADPH + Trans-Oct-2-enoyl-[acyl-carrier protein] => NADP+ + Octanoyl-ACP (n-C8:0ACP)  (cytosol)
   Genes: WP_006045453.1

68. Enoyl-[acyl-carrier-protein] reductase (NADPH) (n-C6:0), EC 2.3.1.86
   H+ + NADPH + Trans-Hex-2-enoyl-[acyl-carrier protein] => Hexanoyl-ACP (n-C6:0ACP) + NADP+  (cytosol)
   Genes: WP_006045453.1

69. Enoyl-[acyl-carrier-protein] reductase (NADPH) (n-C4:0), EC 2.3.1.86
   But-2-enoyl-[acyl-carrier protein] + H+ + NADPH => Butyryl-ACP (n-C4:0ACP) + NADP+  (cytosol)
   Genes: WP_006045453.1

70. D-alanine-D-alanine ligase (reversible), EC 6.3.2.4
   2 D-Alanine + ATP <=> ADP + D-Alanyl-D-alanine + H+ + Phosphate  (cytosol)
   Genes: DX009_RS00105

71. UDP-N-acetylmuramoyl-L-alanyl-D-glutamyl-meso-2,6-diaminopimeloyl-D-alanyl-D-alanine synthetase, EC 6.3.2.10
   D-Alanyl-D-alanine + ATP + UDP-N-acetylmuramoyl-L-alanyl-D-gamma-glutamyl-meso-2,6-diaminopimelate => ADP + H+ + Phosphate + UDP-N-acetylmuramoyl-L-alanyl-D-glutamyl-meso-2,6-diaminopimeloyl-D-alanyl-D-alanine  (cytosol)
   Genes: DX009_RS00155

72. Phospho-N-acetylmuramoyl-pentapeptide-transferase (meso-2,6-diaminopimelate), EC 2.7.8.13
   Undecaprenyl phosphate + UDP-N-acetylmuramoyl-L-alanyl-D-glutamyl-meso-2,6-diaminopimeloyl-D-alanyl-D-alanine => Undecaprenyl-diphospho-N-acetylmuramoyl-L-alanyl-D-glutamyl-meso-2,6-diaminopimeloyl-D-alanyl-D-alanine + UMP  (cytosol)
   Genes: WP_006044211.1

73. UDP-N-acetylglucosamine-N-acetylmuramyl-(pentapeptide)pyrophosphoryl-undecaprenol N-acetylglucosamine transferase, EC 2.4.1.227
   UDP-N-acetyl-D-glucosamine + Undecaprenyl-diphospho-N-acetylmuramoyl-L-alanyl-D-glutamyl-meso-2,6-diaminopimeloyl-D-alanyl-D-alanine => H+ + Undecaprenyl-diphospho-N-acetylmuramoyl-(N-acetylglucosamine)-L-ala-D-glu-meso-2,6-diaminopimeloyl-D-ala-D-ala + UDP  (cytosol)
   Genes: WP_006044218.1

74. Fatty-acid-CoA ligase (decanoate transport via vectoral Co-A coupling)
   ATP [cytosol] + CoA [cytosol] + Decanoate (n-C10:0) [periplasm] + H+ [periplasm] => AMP [cytosol] + Decanoyl-CoA (n-C10:0CoA) [cytosol] + H+ [cytosol] + Diphosphate [cytosol]
   Genes: WP_006045274.1

75. Fatty-acid-CoA thioesterase (decanoate), EC 3.1.2.2
   Decanoyl-CoA (n-C10:0CoA) + H2O => CoA + Decanoate (n-C10:0) + H+  (cytosol)

76. Fatty-acid-CoA ligase (dodecanoate transport via vectoral Co-A coupling)
   ATP [cytosol] + CoA [cytosol] + Dodecanoate (n-C12:0) [periplasm] + H+ [periplasm] => AMP [cytosol] + Dodecanoyl-CoA (n-C12:0CoA) [cytosol] + H+ [cytosol] + Diphosphate [cytosol]
   Genes: WP_006045274.1

77. Fatty-acid-CoA thioesterase (dodecanoate), EC 3.1.2.2
   Dodecanoyl-CoA (n-C12:0CoA) + H2O => CoA + Dodecanoate (n-C12:0) + H+  (cytosol)

78. Fatty-acid-CoA ligase (tetradecanoate transport via vectoral Co-A coupling)
   ATP [cytosol] + CoA [cytosol] + H+ [periplasm] + Tetradecanoate (n-C14:0) [periplasm] => AMP [cytosol] + H+ [cytosol] + Diphosphate [cytosol] + Tetradecanoyl-CoA (n-C14:0CoA) [cytosol]
   Genes: WP_006045274.1

79. Fatty-acid-CoA thioesterase (tetradecanoate), EC 3.1.2.2
   H2O + Tetradecanoyl-CoA (n-C14:0CoA) => CoA + H+ + Tetradecanoate (n-C14:0)  (cytosol)

80. Fatty-acid-CoA ligase (tetradecenoate transport via vectoral Co-A coupling)
   ATP [cytosol] + CoA [cytosol] + H+ [periplasm] + Tetradecenoate (n-C14:1) [periplasm] => AMP [cytosol] + H+ [cytosol] + Diphosphate [cytosol] + Tetradecenoyl-CoA (n-C14:1CoA) [cytosol]
   Genes: WP_006045274.1

81. Fatty-acid-CoA thioesterase (tetradecenoate)
   H2O + Tetradecenoyl-CoA (n-C14:1CoA) => CoA + H+ + Tetradecenoate (n-C14:1)  (cytosol)

82. Fatty-acid-CoA ligase (hexadecanoate transport via vectoral Co-A coupling)
   ATP [cytosol] + CoA [cytosol] + H+ [periplasm] + Hexadecanoate (n-C16:0) [periplasm] => AMP [cytosol] + H+ [cytosol] + Palmitoyl-CoA (n-C16:0CoA) [cytosol] + Diphosphate [cytosol]
   Genes: WP_006045274.1

83. Fatty-acid-CoA thioesterase (hexadecanoate), EC 3.1.2.22
   H2O + Palmitoyl-CoA (n-C16:0CoA) => CoA + H+ + Hexadecanoate (n-C16:0)  (cytosol)

84. Fatty-acid-CoA ligase (hexadecenoate transport via vectoral Co-A coupling)
   ATP [cytosol] + CoA [cytosol] + H+ [periplasm] + Hexadecenoate (n-C16:1) [periplasm] => AMP [cytosol] + H+ [cytosol] + Hexadecenoyl-CoA (n-C16:1CoA) [cytosol] + Diphosphate [cytosol]
   Genes: WP_006045274.1

85. Fatty-acid-CoA thioesterase (hexadecenoate)
   H2O + Hexadecenoyl-CoA (n-C16:1CoA) => CoA + H+ + Hexadecenoate (n-C16:1)  (cytosol)

86. Fatty-acid-CoA ligase (octadecanoate transport via vectoral Co-A coupling)
   ATP [cytosol] + CoA [cytosol] + H+ [periplasm] + Octadecanoate (n-C18:0) [periplasm] => AMP [cytosol] + H+ [cytosol] + Diphosphate [cytosol] + Stearoyl-CoA (n-C18:0CoA) [cytosol]
   Genes: WP_006045274.1

87. Fatty-acid-CoA thioesterase (octadecanoate), EC 3.1.2.2
   H2O + Stearoyl-CoA (n-C18:0CoA) => CoA + H+ + Octadecanoate (n-C18:0)  (cytosol)

88. Fatty-acid-CoA ligase (octadecenoate transport via vectoral Co-A coupling)
   ATP [cytosol] + CoA [cytosol] + H+ [periplasm] + Octadecenoate (n-C18:1) [periplasm] => AMP [cytosol] + H+ [cytosol] + Octadecenoyl-CoA (n-C18:1CoA) [cytosol] + Diphosphate [cytosol]
   Genes: WP_006045274.1

89. Fatty-acid-CoA ligase (hexanoate transport via vectoral Co-A coupling)
   ATP [cytosol] + CoA [cytosol] + H+ [periplasm] + Hexanoate (n-C6:0) [periplasm] => AMP [cytosol] + H+ [cytosol] + Hexanoyl-CoA (n-C6:0CoA) [cytosol] + Diphosphate [cytosol]
   Genes: WP_006045274.1

90. Fatty-acid-CoA ligase (octanoate transport via vectoral Co-A coupling)
   ATP [cytosol] + CoA [cytosol] + H+ [periplasm] + Octanoate (n-C8:0) [periplasm] => AMP [cytosol] + H+ [cytosol] + Octanoyl-CoA (n-C8:0CoA) [cytosol] + Diphosphate [cytosol]
   Genes: WP_006045274.1

91. Fatty-acid-CoA thioesterase (octanoate)
   H2O + Octanoyl-CoA (n-C8:0CoA) => CoA + H+ + Octanoate (n-C8:0)  (cytosol)

92. Glucosamine-1-phosphate N-acetyltransferase, EC 2.3.1.157
   Acetyl-CoA + D-Glucosamine 1-phosphate => N-Acetyl-D-glucosamine 1-phosphate + CoA + H+  (cytosol)

93. UDP-N-acetylglucosamine diphosphorylase, EC 2.7.7.23
   N-Acetyl-D-glucosamine 1-phosphate + H+ + UTP => Diphosphate + UDP-N-acetyl-D-glucosamine  (cytosol)

94. UDP-N-acetylglucosamine 1-carboxyvinyltransferase, EC 2.5.1.7
   Phosphoenolpyruvate + UDP-N-acetyl-D-glucosamine => Phosphate + UDP-N-acetyl-3-O-(1-carboxyvinyl)-D-glucosamine  (cytosol)
   Genes: WP_006044338.1

95. UDP-N-acetylenolpyruvoylglucosamine reductase, EC 1.3.1.98
   H+ + NADPH + UDP-N-acetyl-3-O-(1-carboxyvinyl)-D-glucosamine => NADP+ + UDP-N-acetylmuramate  (cytosol)
   Genes: WP_006046290.1

96. UDP-N-acetylmuramoyl-L-alanine synthetase, EC 6.3.2.8
   L-Alanine + ATP + UDP-N-acetylmuramate => ADP + H+ + Phosphate + UDP-N-acetylmuramoyl-L-alanine  (cytosol)
   Genes: WP_006044219.1

97. UDP-N-acetylmuramoyl-L-alanyl-D-glutamate synthetase, EC 6.3.2.9
   ATP + D-Glutamate + UDP-N-acetylmuramoyl-L-alanine => ADP + H+ + Phosphate + UDP-N-acetylmuramoyl-L-alanyl-D-glutamate  (cytosol)
   Genes: WP_040595509.1

98. UDP-N-acetylmuramoyl-L-alanyl-D-glutamyl-meso-2,6-diaminopimelate synthetase, EC 6.3.2.13
   Meso-2,6-Diaminoheptanedioate + ATP + UDP-N-acetylmuramoyl-L-alanyl-D-glutamate => ADP + H+ + Phosphate + UDP-N-acetylmuramoyl-L-alanyl-D-gamma-glutamyl-meso-2,6-diaminopimelate  (cytosol)
   Genes: WP_006044210.1

99. Glutamine-fructose-6-phosphate transaminase, EC 2.6.1.16
   D-Fructose 6-phosphate + L-Glutamine => D-Glucosamine 6-phosphate + L-Glutamate  (cytosol)
   Genes: glmS

100. Phosphoglucosamine mutase, EC 5.4.2.10
   D-Glucosamine 1-phosphate <=> D-Glucosamine 6-phosphate  (cytosol)

101. Glutamate racemase, EC 5.1.1.3
   D-Glutamate <=> L-Glutamate  (cytosol)
   Genes: WP_006043783.1

102. Myo-inositol 1-phosphatase, EC 3.1.3.25
   H2O + 1D-myo-Inositol 1-phosphate => Myo-Inositol + Phosphate  (cytosol)

103. DTDP-4-dehydrorhamnose reductase, EC 1.1.1.133
   DTDP-4-dehydro-6-deoxy-L-mannose + H+ + NADPH => DTDP-L-rhamnose + NADP+  (cytosol)
   Genes: WP_006045009.1

104. Undecaprenyl-diphosphatase
   H2O + Undecaprenyl diphosphate => H+ + Phosphate + Undecaprenyl phosphate  (cytosol)
   Genes: WP_006044587.1

105. Undecaprenyl-diphosphatase (periplasm)
   H2O + Undecaprenyl diphosphate => H+ + Phosphate + Undecaprenyl phosphate  (extracellular space)
   Genes: WP_006044587.1

106. UDPglucose 6-dehydrogenase, EC 1.1.1.22
   H2O + 2 NAD+ + UDPglucose => 3 H+ + 2 NADH + UDP-D-glucuronate  (cytosol)
   Genes: WP_006045263.1

107. GDP-mannose phyrophosphatase, EC 3.6.1.21
   GDP-D-mannose + H2O => GMP + 2 H+ + D-Mannose 1-phosphate  (cytosol)

108. Mannose-1-phosphate guanylyltransferase (GDP), EC 2.7.7.22
   GDP + H+ + D-Mannose 1-phosphate => GDP-D-mannose + Phosphate  (cytosol)
   Genes: WP_006044510.1 or DX009_RS04685

Genes: WP_006046293.1, fabF, DX009_RS07815, WP_006045274.1, DX009_RS00105, WP_006045453.1, glmS, WP_006043783.1, WP_006044510.1, DX009_RS04685, WP_006044211.1, WP_006045009.1, WP_006044210.1, WP_006044338.1, WP_006044218.1, WP_040595509.1, WP_006044219.1, WP_006046290.1, WP_006044587.1, WP_006045263.1, DX009_RS00155

Subsystem: Cell Envelope Biosynthesis